Lipoprotein biosynthesis (N-acyl transfer) in Azohydromonas caseinilytica

Class: Protein modification. Proteins placed by automatic annotation (unreviewed entries).

Member: apolipoprotein N-acyltransferase (EC 2.3.1.269). Genes: lnt (HHL10_10100, A0A848F7J4)
  N-terminal S-1,2-diacyl-sn-glyceryl-L-cysteinyl-[lipoprotein] + a glycerophospholipid = N-acyl-S-1,2-diacyl-sn-glyceryl-L-cysteinyl-[lipoprotein] + a 2-acyl-sn-glycero-3-phospholipid + H(+) [RHEA:48228]
